Organism: Encephalitozoon romaleae SJ-2008. Proteins placed by automatic annotation (unreviewed entries).

Member: tetrahydrofolate synthase (EC 6.3.2.17). Genes: EROM_061610 (I6ZUB0)
  (6S)-5,6,7,8-tetrahydrofolyl-(gamma-L-Glu)(n) + L-glutamate + ATP = (6S)-5,6,7,8-tetrahydrofolyl-(gamma-L-Glu)(n+1) + ADP + phosphate + H(+) [RHEA:10580]

Pathway: tetrahydrofolylpolyglutamate biosynthesis (cofactor biosynthesis) in Encephalitozoon romaleae SJ-2008.
